ACE (SMP0127068, PW128687)

Organism: Homo sapiens
Category: Metabolite Pathway / Physiological

Description:
Angiotensin-converting enzyme (EC 3.4.15.1), or ACE, is a central component of the renin–angiotensin system (RAS), which controls blood pressure by regulating the volume of fluids in the body. It converts the hormone angiotensin I to the active vasoconstrictor angiotensin II. Therefore, ACE indirectly increases blood pressure by causing blood vessels to constrict. ACE inhibitors are widely used as pharmaceutical drugs for treatment of cardiovascular diseases. Other lesser known functions of ACE are degradation of bradykinin, substance P, and amyloid beta-protein. Angiotensin converting enzyme (ACE) is well known for its dual actions in converting inactive Ang I to active Ang II and degrade active bradykinin (BK), which play an important role in the control of blood pressure. Since the bottle neck step is the production of pressor Ang II, this was targeted pharmacologically in 1970s and successful ACE inhibitors such as captopril were produced to treat hypertension. ACE2 was identified as the receptor for SARS (severe acute respiratory syndrome) coronavirus, which caused the outbreak of an epidemic in 2002–2003. Two isozymes of ACE are present in mammals: somatic ACE and testis ACE. Somatic ACE possesses two catalytic domains (N- and C-domains) and a C-terminal transmembrane segment (stalk). Somatic and testis ACEs in humans contain 1,306 and 665 aa residues, respectively. Testis ACE only possesses one catalytic domain. Both catalytic domains are zinc-metallopeptidase with the active motif HEMGH where the two histidine residues coordinate the zinc ion. The stalk anchors the enzyme on the membrane and is susceptible to be cleaved by shedding enzymes, resulting in plasma ACE activity. Somatic ACE is expressed in various tissues including blood vessels, kidney, intestine, adrenal gland, liver, and uterus, and is especially abundant in highly vascular organs such as retina and lung. Testis ACE is expressed by postmeiotic male germ cells and high-level expression is found in round and elongated spermatids. ACE2 is expressed in lung, liver, intestine, brain, testis, heart, and kidney. Lung possesses the highest amount of ACE. Expression of ACE is affected by steroids and thyroid hormone, but the details of the regulation are not clear. ACE is under promoter regulation by hypoxia-inducing factor 1α (HIF-1α), which upregulates the ACE expression under hypoxic conditions, resulting in an increase in Ang II concentration. The well-known function of ACE is the conversion of Ang I to Ang II and degradation of BK, which all play an important role in controlling blood pressure. ACE also acts on other natural substrates including encephalin, neurotensin, and substance P. Besides being involved in blood pressure control, ACE possesses widespread functions including renal development, male fertility, hematopoiesis, erythropoiesis, myelopoiesis, and immune responses. ACE has been the target of hypertension control since the 1970s. ACE inhibitors are prescribed as the sole or combinational treatment of high blood pressure, for the dual effects of lowering Ang II and slowing down BK degradation. Angiotensin II binds to the type 1 angiotensin II receptor (AT1), which sets off a number of actions that result in vasoconstriction and therefore increased blood pressure. The B2 (bradykinin 2) receptor is constitutively expressed and participates in bradykinin's vasodilatory role, it is a G protein coupled receptor.

Proteins:
Type-1 angiotensin II receptor (AGTR1, P30556); Excitatory amino acid transporter 3 (SLC1A1, P43005); Angiotensin-converting enzyme (ACE, P12821); B2 bradykinin receptor (BDKRB2, P30411); Angiotensinogen (AGT, P01019); Renin (REN, P00797); Cathepsin G (CTSG, P08311); Chymase (CMA1, P23946)

Genes in the diagram:
GRIN1

Compounds and other labels in the diagram:
Activation; Aldosterone; Angiotensin I; Angiotensin II; Bradykinin; Hydrogen Ion; L-Glutamic acid; Liver; Protein; Sodium; Vasopressin; Water

Reactions among these elements:
1. Angiotensin I => Angiotensin II; catalyst: Angiotensin-converting enzyme (ACE), Chymase (CMA1), Cathepsin G (CTSG)

References:
PMID 16428706, PMID 12676162, PMID 10790312, PMID 14757781, PMID 6089875, PMID 2924688, PMID 1692023, PMID 6324167, PMID 3530608, PMID 6391881, PMID 1649623, PMID 10769174, PMID 10969042